Tricarboxylic acid cycle in Adlercreutzia equolifaciens subsp. celatus DSM 18785

Class: Carbohydrate metabolism. Proteins placed by automatic annotation (unreviewed entries).

Other members. Genes: DMP10_00235 (A0A3N0AZU9)
